A KEGG organism pathway
Organism: Deinococcus rubellus (Prokaryotes > Bacteria > Deinococcota > Deinococcus)
Derived from the reference map by orthology, which does not show that the pathway is active here.

[Reactions]
3-[(3aS,4S,5R,7aS)-5-Hydroxy-7a-methyl-1-oxooctahydro-1H-inden-4-yl]-3-oxopropanoyl-CoA => Acetyl-CoA + (3aS,4S,5R,7aS)-5-Hydroxy-7a-methyl-1-oxooctahydro-1H-indene-4-carboxyl-CoA. 3-[(3aS,4S,5R,7aS)-5-Hydroxy-7a-methyl-1-oxooctahydro-1H-inden-4-yl]-3-oxopropanoyl-CoA + CoA <=> (3aS,4S,5R,7aS)-5-Hydroxy-7a-methyl-1-oxooctahydro-1H-indene-4-carboxyl-CoA + Acetyl-CoA (R13479, EC 2.3.1.16). Catalysed by acetyl-CoA acyltransferase: N0D28_14605, N0D28_14855.
9-Carboxy-6-methyl-3,7-dioxononanoyl-CoA => Acetyl-CoA + 7-Carboxy-4-methyl-5-oxoheptanoyl-CoA. 9-Carboxy-6-methyl-3,7-dioxononanoyl-CoA + CoA <=> 7-Carboxy-4-methyl-5-oxoheptanoyl-CoA + Acetyl-CoA (R13483, EC 2.3.1.16). Catalysed by acetyl-CoA acyltransferase: N0D28_14605, N0D28_14855.
3,24-Dioxocholest-4-en-26-oyl-CoA => Propanoyl-CoA + 3-Oxochol-4-en-24-oyl-CoA. 3,24-Dioxocholest-4-en-26-oyl-CoA + CoA <=> 3-Oxochol-4-en-24-oyl-CoA + Propanoyl-CoA (R13467, EC 2.3.1.16). Catalysed by acetyl-CoA acyltransferase: N0D28_14605, N0D28_14855.
3,22-Dioxochol-4-en-24-oyl-CoA => Acetyl-CoA + 3-Oxopregnene-20-carboxyl-CoA. 3,22-Dioxochol-4-en-24-oyl-CoA + CoA <=> 3-Oxopregnene-20-carboxyl-CoA + Acetyl-CoA (R13471, EC 2.3.1.16). Catalysed by acetyl-CoA acyltransferase: N0D28_14605, N0D28_14855.

The pathway described above: Steroid degradation - Deinococcus rubellus
KEGG pathway drb00984
Class: Metabolism > Xenobiotics biodegradation and metabolism
